N(7)-methylguanine-tRNA biosynthesis in Methylobacterium gossipiicola

Class: tRNA modification. Proteins placed by automatic annotation (unreviewed entries).

Member: tRNA (guanine(46)-N(7))-methyltransferase (EC 2.1.1.33). Genes: trmB (SAMN05192565_102150, A0A1I2R7V9)
  guanosine(46) in tRNA + S-adenosyl-L-methionine = N(7)-methylguanosine(46) in tRNA + S-adenosyl-L-homocysteine [RHEA:42708]
